A KEGG organism pathway
Organism: Mariniplasma anaerobium (Prokaryotes > Bacteria > Mycoplasmatota > Mariniplasma)
Genes are placed on KEGG's reference pathway by orthology. The organism may not use every step.

[Reaction sequence 1 (genes listed for only part of it)]
1. Ascorbate => L-Ascorbate 6-phosphate. Protein N(pi)-phospho-L-histidine + Ascorbate <=> Protein histidine + L-Ascorbate 6-phosphate (R07671, EC 2.7.1.194). Catalysed by ascorbate PTS system EIIA or EIIAB component: MPAN_005750; ascorbate PTS system EIIB component: sgaB (MPAN_005770); ascorbate PTS system EIIC component: MPAN_005760.
2. L-Ascorbate 6-phosphate => 3-Dehydro-L-gulonate 6-phosphate. L-Ascorbate 6-phosphate + H2O <=> 3-Dehydro-L-gulonate 6-phosphate (R07677, EC 3.1.1.-). Catalysed by L-ascorbate 6-phosphate lactonase: ulaG (MPAN_005740).
3. 3-Dehydro-L-gulonate 6-phosphate => L-Xylulose 5-phosphate. Reaction R07125. No gene is listed for this step.
4. L-Xylulose 5-phosphate => L-Ribulose 5-phosphate. L-Ribulose 5-phosphate <=> L-Xylulose 5-phosphate (R03244, EC 5.1.3.22). Catalysed by L-ribulose-5-phosphate 3-epimerase: MPAN_005810.
5. L-Ribulose 5-phosphate <=> D-Xylulose 5-phosphate (R05850, EC 5.1.3.4). Catalysed by L-ribulose-5-phosphate 4-epimerase: araD2 (MPAN_005800).

[Compounds on the reference map, across all species]
Pyruvate; 2-Oxoglutarate; UDP-glucose; Ascorbate; GDP-mannose; myo-Inositol; UDP-glucuronate; D-Glucuronate; D-Arabinose; D-Xylulose 5-phosphate; L-Arabinose; D-Galacturonate; 2,5-Dioxopentanoate; L-Arabinonate; D-Tagaturonate; UDP-D-galacturonate; 3-Dehydro-L-gulonate; D-Arabinono-1,4-lactone; 5-Dehydro-4-deoxy-D-glucarate; 2-Dehydro-3-deoxy-L-arabinonate; L-Gulonate; D-Glucarate; D-Arabinonate; D-Galactarate; L-Gulono-1,4-lactone; Monodehydroascorbate; L-Ribulose 5-phosphate; L-Arabinono-1,4-lactone; L-Galactono-1,4-lactone; 2-Hydroxy-3-oxopropanoate; Threonate; L-Galactose; GDP-L-galactose; D-Glucuronolactone; beta-D-Glucuronoside; 3-Dehydro-L-threonate; L-xylo-Hexulonolactone; L-Xylulose 5-phosphate; 2-Dehydro-3-deoxy-D-xylonate; 2-Dehydro-3-deoxy-D-glucarate; 1-Phospho-alpha-D-galacturonate; (4R,5S)-4,5,6-Trihydroxy-2,3-dioxohexanoate; D-Glucuronate 1-phosphate; L-Xylonate; L-Lyxonate; Dehydroascorbate; Dehydro-D-arabinono-1,4-lactone; 3-Dehydro-L-gulonate 6-phosphate; L-Gulose; L-Gulose 1-phosphate; GDP-L-gulose; beta-L-Galactose 1-phosphate; L-Galactonate; L-Ascorbate 6-phosphate; D-Galactaro-1,5-lactone; D-Galactaro-1,4-lactone; L-Galactono-1,5-lactone

Name of this pathway: Ascorbate and aldarate metabolism - Mariniplasma anaerobium
KEGG pathway manr00053
Class: Metabolism > Carbohydrate metabolism

[Related pathways]
Citrate cycle (TCA cycle); Pentose and glucuronate interconversions; Fructose and mannose metabolism; Amino sugar and nucleotide sugar metabolism; Glyoxylate and dicarboxylate metabolism
